UMP biosynthesis via de novo pathway in Litorivicinus lipolyticus

Class: Pyrimidine metabolism. Proteins placed by automatic annotation (unreviewed entries).

Sub-pathway: (S)-dihydroorotate from bicarbonate
Step 1 of 3: carbamoyl-phosphate synthase (glutamine-hydrolyzing) (EC 6.3.5.5); glutaminase (EC 3.5.1.2). Genes: carA (GH975_01910, A0A5Q2QEE6)
  hydrogencarbonate + L-glutamine + 2 ATP + H2O = carbamoyl phosphate + L-glutamate + 2 ADP + phosphate + 2 H(+) [RHEA:18633]
  L-glutamine + H2O = L-glutamate + NH4(+) [RHEA:15889]
Step 1 of 3: carbamoyl-phosphate synthase (glutamine-hydrolyzing) (EC 6.3.5.5); carbamoyl-phosphate synthase (ammonia) (EC 6.3.4.16). Genes: carB (GH975_01915, A0A5Q2QBJ9)
  hydrogencarbonate + L-glutamine + 2 ATP + H2O = carbamoyl phosphate + L-glutamate + 2 ADP + phosphate + 2 H(+) [RHEA:18633]
  hydrogencarbonate + NH4(+) + 2 ATP = carbamoyl phosphate + 2 ADP + phosphate + 2 H(+) [RHEA:18029]
Step 2 of 3: aspartate carbamoyltransferase (EC 2.1.3.2). Genes: pyrB (GH975_01140, A0A5Q2Q671)
  carbamoyl phosphate + L-aspartate = N-carbamoyl-L-aspartate + phosphate + H(+) [RHEA:20013]
Step 3 of 3: dihydroorotase (EC 3.5.2.3). Genes: pyrC (GH975_09385, A0A5Q2Q973)
  (S)-dihydroorotate + H2O = N-carbamoyl-L-aspartate + H(+) [RHEA:24296]

Sub-pathway: orotate from (S)-dihydroorotate (quinone route)
Step 1 of 1: dihydroorotate dehydrogenase (quinone) (EC 1.3.5.2). Genes: pyrD (GH975_06975, A0A5Q2QEA2)
  (S)-dihydroorotate + a quinone = orotate + a quinol [RHEA:30187]

Sub-pathway: UMP from orotate
Step 1 of 2: orotate phosphoribosyltransferase (EC 2.4.2.10). Genes: pyrE (GH975_00985, A0A5Q2Q655)
  orotidine 5'-phosphate + diphosphate = orotate + 5-phospho-alpha-D-ribose 1-diphosphate [RHEA:10380]
Step 2 of 2: orotidine-5'-phosphate decarboxylase (EC 4.1.1.23). Genes: pyrF (GH975_05515, A0A5Q2QCL1)
  orotidine 5'-phosphate + H(+) = UMP + CO2 [RHEA:11596]
